L-lysine biosynthesis via DAP pathway in Mycobacterium scrofulaceum

Class: Amino-acid biosynthesis. Proteins placed by automatic annotation (unreviewed entries).

Sub-pathway: (S)-tetrahydrodipicolinate from L-aspartate
Step 1 of 4: aspartate kinase (EC 2.7.2.4). Genes: BST44_08000 (A0A1X0KH83)
  L-aspartate + ATP = 4-phospho-L-aspartate + ADP [RHEA:23776]
Step 2 of 4: aspartate-semialdehyde dehydrogenase (EC 1.2.1.11). Genes: asd (BST44_08005, A0A1X0KI41)
  L-aspartate 4-semialdehyde + phosphate + NADP(+) = 4-phospho-L-aspartate + NADPH + H(+) [RHEA:24284]
Step 3 of 4: 4-hydroxy-tetrahydrodipicolinate synthase (EC 4.3.3.7). Genes: dapA (BST44_02115, A0A1X0KKB0)
  L-aspartate 4-semialdehyde + pyruvate = (2S,4S)-4-hydroxy-2,3,4,5-tetrahydrodipicolinate + H2O + H(+) [RHEA:34171]
Step 4 of 4: 4-hydroxy-tetrahydrodipicolinate reductase (EC 1.17.1.8). Genes: dapB (BST44_02005, A0A1X0KKD3)
  (S)-2,3,4,5-tetrahydrodipicolinate + NADP(+) + H2O = (2S,4S)-4-hydroxy-2,3,4,5-tetrahydrodipicolinate + NADPH + H(+) [RHEA:35331]
  (S)-2,3,4,5-tetrahydrodipicolinate + NAD(+) + H2O = (2S,4S)-4-hydroxy-2,3,4,5-tetrahydrodipicolinate + NADH + H(+) [RHEA:35323]

Sub-pathway: LL-2,6-diaminopimelate from (S)-tetrahydrodipicolinate (succinylase route)
Step 1 of 3: 2,3,4,5-tetrahydropyridine-2,6-dicarboxylate N-succinyltransferase (EC 2.3.1.117). Genes: dapD (BST44_22545, A0A1X0K8S8)
  (S)-2,3,4,5-tetrahydrodipicolinate + succinyl-CoA + H2O = (S)-2-succinylamino-6-oxoheptanedioate + CoA [RHEA:17325]

Sub-pathway: DL-2,6-diaminopimelate from LL-2,6-diaminopimelate
Step 1 of 1: diaminopimelate epimerase (EC 5.1.1.7). Genes: dapF (BST44_02245, A0A1X0KLB5)
  (2S,6S)-2,6-diaminopimelate = meso-2,6-diaminopimelate [RHEA:15393]

Sub-pathway: L-lysine from DL-2,6-diaminopimelate
Step 1 of 1: diaminopimelate decarboxylase (EC 4.1.1.20). Genes: lysA (BST44_01825, A0A1X0KLQ8)
  meso-2,6-diaminopimelate + H(+) = L-lysine + CO2 [RHEA:15101]
